L-histidine biosynthesis in Enterococcus devriesei

Class: Amino-acid biosynthesis. Proteins placed by automatic annotation (unreviewed entries).

Sub-pathway: L-histidine from 5-phospho-alpha-D-ribose 1-diphosphate
Step 1 of 9: ATP phosphoribosyltransferase (EC 2.4.2.17). Genes: hisG (RV00_GL002428, A0A1L8SV10)
  1-(5-phospho-beta-D-ribosyl)-ATP + diphosphate = 5-phospho-alpha-D-ribose 1-diphosphate + ATP [RHEA:18473]
Step 3 of 9: phosphoribosyl-AMP cyclohydrolase (EC 3.5.4.19); phosphoribosyl-ATP diphosphatase (EC 3.6.1.31). Genes: hisI (RV00_GL002421, A0A1L8SU88)
  1-(5-phospho-beta-D-ribosyl)-5'-AMP + H2O = 1-(5-phospho-beta-D-ribosyl)-5-[(5-phospho-beta-D-ribosylamino)methylideneamino]imidazole-4-carboxamide [RHEA:20049]
  1-(5-phospho-beta-D-ribosyl)-ATP + H2O = 1-(5-phospho-beta-D-ribosyl)-5'-AMP + diphosphate + H(+) [RHEA:22828]
Step 4 of 9: 1-(5-phosphoribosyl)-5-[(5-phosphoribosylamino)methylideneamino]imidazole-4-carboxamide isomerase (EC 5.3.1.16). Genes: hisA (RV00_GL002423, A0A1L8SU97)
  1-(5-phospho-beta-D-ribosyl)-5-[(5-phospho-beta-D-ribosylamino)methylideneamino]imidazole-4-carboxamide = 5-[(5-phospho-1-deoxy-D-ribulos-1-ylimino)methylamino]-1-(5-phospho-beta-D-ribosyl)imidazole-4-carboxamide [RHEA:15469]
Step 5 of 9: imidazole glycerol-phosphate synthase (EC 4.3.2.10). Genes: RV00_GL002422 (A0A1L8SUM0)
  5-[(5-phospho-1-deoxy-D-ribulos-1-ylimino)methylamino]-1-(5-phospho-beta-D-ribosyl)imidazole-4-carboxamide + L-glutamine = D-erythro-1-(imidazol-4-yl)glycerol 3-phosphate + 5-amino-1-(5-phospho-beta-D-ribosyl)imidazole-4-carboxamide + L-glutamate + H(+) [RHEA:24793]
Step 5 of 9: imidazole glycerol-phosphate synthase (EC 4.3.2.10); glutaminase (EC 3.5.1.2). Genes: hisH (RV00_GL002424, A0A1L8SU95)
  5-[(5-phospho-1-deoxy-D-ribulos-1-ylimino)methylamino]-1-(5-phospho-beta-D-ribosyl)imidazole-4-carboxamide + L-glutamine = D-erythro-1-(imidazol-4-yl)glycerol 3-phosphate + 5-amino-1-(5-phospho-beta-D-ribosyl)imidazole-4-carboxamide + L-glutamate + H(+) [RHEA:24793]
  L-glutamine + H2O = L-glutamate + NH4(+) [RHEA:15889]
Step 6 of 9: imidazoleglycerol-phosphate dehydratase (EC 4.2.1.19). Genes: hisB (RV00_GL002425, A0A1L8SUD8)
  D-erythro-1-(imidazol-4-yl)glycerol 3-phosphate = 3-(imidazol-4-yl)-2-oxopropyl phosphate + H2O [RHEA:11040]
Step 7 of 9: histidinol-phosphate transaminase (EC 2.6.1.9). Genes: hisC (RV00_GL002426, A0A1L8SUW3)
  L-histidinol phosphate + 2-oxoglutarate = 3-(imidazol-4-yl)-2-oxopropyl phosphate + L-glutamate [RHEA:23744]
Step 8 of 9: histidinol-phosphatase (EC 3.1.3.15). Genes: RV00_GL002420 (A0A1L8SUL1)
  L-histidinol phosphate + H2O = L-histidinol + phosphate [RHEA:14465]
Step 9 of 9: histidinol dehydrogenase (EC 1.1.1.23). Genes: hisD (RV00_GL002427, A0A1L8SUQ7)
  L-histidinol + 2 NAD(+) + H2O = L-histidine + 2 NADH + 3 H(+) [RHEA:20641]
